Pathway: Hedgehog signaling pathway - fly - Dinoponera quadriceps
KEGG pathway dqu04341
Organism: Dinoponera quadriceps (Eukaryotes > Animals > Insects > Hymenoptera)
Derived from the reference map by orthology, which does not show that the pathway is active here.
Class: Environmental Information Processing > Signal transduction

## Interactions and regulation (reference wiring, genes placed by orthology)
* Key: -> activation, -| inhibition, => induced expression, =| repressed expression, --- binding, -+- dissociation, ..> indirect effect, -/- lost interaction, ... state change.
* ptc -| 106741425 [SMO]/106741478 [SMO]
* hh --- 106741952 [BOI]
* hh -> ptc (binding/association)
* 106741952 [BOI] --- ptc
* Su(fu) --- ci
* cos --- ci; fu; Pka-C1/106748261 [PKA]; gish/106742369 [CSNK1A]/106750275 [CSNK1A]; 106748316 [GSK3B]
* 106748316 [GSK3B] -> ci (phosphorylation)
* gish/106742369 [CSNK1A]/106750275 [CSNK1A] -> ci (phosphorylation)
* Pka-C1/106748261 [PKA] -> ci (phosphorylation)
* Smurf -> ptc
* fu -| Su(fu)
* fu -> cos; ci (phosphorylation)
* Su(fu) -| ci
* cos --- 106741425 [SMO]/106741478 [SMO]
* gish/106742369 [CSNK1A]/106750275 [CSNK1A] -> 106741425 [SMO]/106741478 [SMO] (phosphorylation)
* Pka-C1/106748261 [PKA] -> 106741425 [SMO]/106741478 [SMO] (phosphorylation)
* Gprk2 -> 106741425 [SMO]/106741478 [SMO] (phosphorylation)
* The complex of slmb + Cul1 + SkpA + Roc1a ubiquitinates ci
* ci =| rdx; ptc; 106741356 [BMP4]; 106741147 [EN]/106741124 [EN]
* The complex of Cul3 + rdx ubiquitinates ci
* ci => rdx; ptc; 106741356 [BMP4]; 106741147 [EN]/106741124 [EN]

## Genes
* ptc (106743715): protein patched [K06225]
* 106741425: protein smoothened-like isoform X1 [K06226]
* 106741478: protein smoothened-like isoform X1 [K06226]
* cos (106749336): kinesin-like protein costa [K06227]
* fu (106747462): serine/threonine-protein kinase fused [K06228; EC 2.7.11.1]
* 106748261: cAMP-dependent protein kinase catalytic subunit beta-like [K04345; EC 2.7.11.11]
* Pka-C1 (106743994): cAMP-dependent protein kinase catalytic subunit [K04345; EC 2.7.11.11]
* 106742369: casein kinase I isoform alpha-like isoform X1 [K08957; EC 2.7.11.1]
* 106750275: casein kinase I isoform alpha-like isoform X1 [K08957; EC 2.7.11.1]
* gish (106742725): casein kinase I isoform gamma-3 isoform X1 [K08958; EC 2.7.11.1]
* 106748316: glycogen synthase kinase-3 beta-like isoform X1 [K03083; EC 2.7.11.26]
* ci (106741164): transcriptional activator cubitus interruptus [K16799]
* Su(fu) (106745107): suppressor of fused homolog [K06229]
* slmb (106749764): beta-TrCP isoform X1 [K03362]
* Cul1 (106748601): cullin-1 [K03347]
* SkpA (106749170): S-phase kinase-associated protein 1 [K03094]
* Roc1a (106740675): RING-box protein 1A [K03868; EC 2.3.2.32]
* rdx (106748035): speckle-type POZ protein isoform X1 [K10523]
* 106741356: protein decapentaplegic [K04662]
* 106741147: homeobox protein engrailed-2b-like [K09319]
* 106741124: homeobox protein invected-like [K09319]
* hh (106746696): sonic hedgehog protein A [K06224]
* rasp (106746402): protein-cysteine N-palmitoyltransferase Rasp [K24678; EC 2.3.1.-]
* 106745052: protein dispatched isoform X1 [K24680]
* 106741952: interference hedgehog-like isoform X1 [K20245]
* Smurf (106743332): E3 ubiquitin-protein ligase SMURF2 isoform X1 [K04678; EC 2.3.2.26]
* Gprk2 (106749793): G protein-coupled receptor kinase 5 [K08291; EC 2.7.11.16]
* Cul3 (106747359): cullin-3 isoform X1 [K03869]
